Tetrahydrofolate biosynthesis in Mycolicibacterium doricum

Class: Cofactor biosynthesis. Proteins placed by automatic annotation (unreviewed entries).

Sub-pathway: 2-amino-4-hydroxy-6-hydroxymethyl-7,8-dihydropteridine diphosphate from 7,8-dihydroneopterin triphosphate
Step 3 of 4: dihydroneopterin aldolase (EC 4.1.2.25); 7,8-dihydroneopterin oxygenase (EC 1.13.11.81). Genes: AWC01_03780 (A0A1X1TIV8)
  7,8-dihydroneopterin = 6-hydroxymethyl-7,8-dihydropterin + glycolaldehyde [RHEA:10540]
  7,8-dihydroneopterin + O2 = 7,8-dihydroxanthopterin + glycolaldehyde + formate + H(+) [RHEA:45332]
Step 4 of 4: 2-amino-4-hydroxy-6-hydroxymethyldihydropteridine diphosphokinase (EC 2.7.6.3). Genes: AWC01_03785 (A0A1X1TIP8)
  6-hydroxymethyl-7,8-dihydropterin + ATP = (7,8-dihydropterin-6-yl)methyl diphosphate + AMP + H(+) [RHEA:11412]

Sub-pathway: 7,8-dihydrofolate from 2-amino-4-hydroxy-6-hydroxymethyl-7,8-dihydropteridine diphosphate and 4-aminobenzoate
Step 1 of 2: dihydropteroate synthase (EC 2.5.1.15). Genes: AWC01_03775 (A0A1X1TIR2)
  (7,8-dihydropterin-6-yl)methyl diphosphate + 4-aminobenzoate = 7,8-dihydropteroate + diphosphate [RHEA:19949]

Sub-pathway: 5,6,7,8-tetrahydrofolate from 7,8-dihydrofolate
Step 1 of 1: dihydrofolate reductase (EC 1.5.1.3). Genes: AWC01_11420 (A0A1X1T813)
  (6S)-5,6,7,8-tetrahydrofolate + NADP(+) = 7,8-dihydrofolate + NADPH + H(+) [RHEA:15009]

Not placed at a step:
Other members. Genes: AWC01_06680 (A0A1X1TF76)
